Protein homeostasis > protein quality control > ribosome-associated chaperone activities > NAC chaperone heterodimer
Prasinoderma coloniale, MapMan bin assignment (PLAZA 5.0)

Identifier: 19.1.2.1
Parent bin: Protein homeostasis > protein quality control > ribosome-associated chaperone activities
Child terms with annotated genes: Protein homeostasis > protein quality control > ribosome-associated chaperone activities > NAC chaperone heterodimer > subunit alpha (1); Protein homeostasis > protein quality control > ribosome-associated chaperone activities > NAC chaperone heterodimer > subunit beta (1)

Protein homeostasis > protein quality control > ribosome-associated chaperone activities > NAC chaperone heterodimer > subunit alpha (1):
- PRCOL_00006560

Protein homeostasis > protein quality control > ribosome-associated chaperone activities > NAC chaperone heterodimer > subunit beta (1):
- PRCOL_00003131
